One subsystem of EMBL GEMs Kocuria salsicia G1, a genome-scale metabolic model of Kocuria salsicia G1: 98 reactions and 35 genes.
The model file names no subsystems; reactions are grouped by the subsystem or pathway that their identifiers have in BiGG, VMH, KEGG or MetaCyc, so a group may be only a fragment of its pathway.

1. 3-oxoacyl-[acyl-carrier-protein] reductase (n-C4:0), EC 1.1.1.100
   Acetoacetyl-ACP + H+ + NADPH ⇌ (3R)-3-Hydroxyacyl-[acyl-carrier protein] + NADP+  (cytosol)
   Genes: WP_055082706.1 or WP_055084526.1

2. 3-hydroxyacyl-[acyl-carrier-protein] dehydratase (n-C4:0), EC 4.2.1.58
   (3R)-3-Hydroxyacyl-[acyl-carrier protein] → But-2-enoyl-[acyl-carrier protein] + H2O  (cytosol)

3. Enoyl-[acyl-carrier-protein] reductase (NADH) (n-C4:0), EC 2.3.1.-
   But-2-enoyl-[acyl-carrier protein] + H+ + NADH → Butyryl-ACP (n-C4:0ACP) + NAD+  (cytosol)

4. 3-oxoacyl-[acyl-carrier-protein] synthase (n-C6:0), EC 2.3.1.86
   Butyryl-ACP (n-C4:0ACP) + H+ + Malonyl-[acyl-carrier protein] → 3-Oxohexanoyl-[acyl-carrier protein] + Acyl carrier protein + CO2  (cytosol)
   Genes: WP_055082138.1

5. 3-oxoacyl-[acyl-carrier-protein] reductase (n-C6:0), EC 2.3.1.86
   3-Oxohexanoyl-[acyl-carrier protein] + H+ + NADPH ⇌ (R)-3-Hydroxyhexanoyl-[acyl-carrier protein] + NADP+  (cytosol)
   Genes: WP_055082706.1 or WP_055084526.1

6. 3-hydroxyacyl-[acyl-carrier-protein] dehydratase (n-C6:0), EC 4.2.1.59
   (R)-3-Hydroxyhexanoyl-[acyl-carrier protein] → H2O + Trans-Hex-2-enoyl-[acyl-carrier protein]  (cytosol)

7. Enoyl-[acyl-carrier-protein] reductase (NADH) (n-C6:0), EC 2.3.1.-
   H+ + NADH + Trans-Hex-2-enoyl-[acyl-carrier protein] → Hexanoyl-ACP (n-C6:0ACP) + NAD+  (cytosol)

8. 3-oxoacyl-[acyl-carrier-protein] synthase (n-C8:0), EC 2.3.1.86
   H+ + Hexanoyl-ACP (n-C6:0ACP) + Malonyl-[acyl-carrier protein] → 3-Oxooctanoyl-[acyl-carrier protein] + Acyl carrier protein + CO2  (cytosol)
   Genes: WP_055082138.1

9. 3-oxoacyl-[acyl-carrier-protein] reductase (n-C8:0), EC 2.3.1.86
   3-Oxooctanoyl-[acyl-carrier protein] + H+ + NADPH ⇌ (R)-3-Hydroxyoctanoyl-[acyl-carrier protein] + NADP+  (cytosol)
   Genes: WP_055082706.1 or WP_055084526.1

10. Acyl-[acyl-carrier-protein] synthetase (n-C14:0), EC 6.2.1.20
   Acyl carrier protein + ATP + Tetradecanoate (n-C14:0) → AMP + Myristoyl-ACP (n-C14:0ACP) + Diphosphate  (cytosol)
   Genes: WP_083482485.1

11. 3-oxoacyl-[acyl-carrier-protein] synthase (n-C16:0), EC 2.3.1.86
   H+ + Malonyl-[acyl-carrier protein] + Myristoyl-ACP (n-C14:0ACP) → 3-Oxohexadecanoyl-[acyl-carrier protein] + Acyl carrier protein + CO2  (cytosol)
   Genes: WP_055082138.1

12. 3-oxoacyl-[acyl-carrier-protein] reductase (n-C16:0), EC 2.3.1.86
   3-Oxohexadecanoyl-[acyl-carrier protein] + H+ + NADPH ⇌ R-3-hydroxypalmitoyl-[acyl-carrier protein] + NADP+  (cytosol)
   Genes: WP_055082706.1 or WP_055084526.1

13. 3-hydroxyacyl-[acyl-carrier-protein] dehydratase (n-C16:0), EC 4.2.1.59
   R-3-hydroxypalmitoyl-[acyl-carrier protein] → H2O + Trans-Hexadec-2-enoyl-[acyl-carrier protein]  (cytosol)

14. Enoyl-[acyl-carrier-protein] reductase (NADPH) (n-C16:0), EC 1.3.1.10
   H+ + NADPH + Trans-Hexadec-2-enoyl-[acyl-carrier protein] → NADP+ + Palmitoyl-ACP (n-C16:0ACP)  (cytosol)

15. 3-oxoacyl-[acyl-carrier-protein] synthase (n-C18:0), EC 2.3.1.41
   H+ + Malonyl-[acyl-carrier protein] + Palmitoyl-ACP (n-C16:0ACP) → 3-Oxooctadecanoyl-[acyl-carrier protein] + Acyl carrier protein + CO2  (cytosol)
   Genes: WP_055082138.1

16. 3-oxoacyl-[acyl-carrier-protein] reductase (n-C18:0), EC 1.1.1.100
   3-Oxooctadecanoyl-[acyl-carrier protein] + H+ + NADPH ⇌ (R)-3-Hydroxyoctadecanoyl-[acyl-carrier protein] + NADP+  (cytosol)
   Genes: WP_055082706.1 or WP_055084526.1

17. 3-hydroxyacyl-[acyl-carrier-protein] dehydratase (n-C18:0), EC 4.2.1.61
   (R)-3-Hydroxyoctadecanoyl-[acyl-carrier protein] → H2O + Trans-octadec-2-enoyl-[acyl-carrier protein]  (cytosol)

18. Enoyl-[acyl-carrier-protein] reductase (NADH) (n-C18:0), EC 1.3.1.9
   H+ + NADH + Trans-octadec-2-enoyl-[acyl-carrier protein] → NAD+ + Octadecanoyl-ACP (n-C18:0ACP)  (cytosol)

19. Acyl-[acyl-carrier-protein] synthetase  (n-C14:1), EC 6.2.1.20
   Acyl carrier protein + ATP + Tetradecenoate (n-C14:1) → AMP + Diphosphate + Cis-tetradec-7-enoyl-[acyl-carrier protein] (n-C14:1)  (cytosol)
   Genes: WP_083482485.1

20. Fatty-acyl-ACP hydrolase, EC 3.1.2.14
   H2O + Cis-tetradec-7-enoyl-[acyl-carrier protein] (n-C14:1) → Acyl carrier protein + H+ + Tetradecenoate (n-C14:1)  (cytosol)
   Genes: WP_055085583.1 and WP_083482573.1

21. Acyl-[acyl-carrier-protein] synthetase  (n-C16:0), EC 6.2.1.20
   Acyl carrier protein + ATP + Hexadecanoate (n-C16:0) → AMP + Palmitoyl-ACP (n-C16:0ACP) + Diphosphate  (cytosol)
   Genes: WP_083482485.1

22. Fatty-acyl-ACP hydrolase, EC 3.1.2.14
   H2O + Palmitoyl-ACP (n-C16:0ACP) → Acyl carrier protein + H+ + Hexadecanoate (n-C16:0)  (cytosol)
   Genes: WP_055085583.1 and WP_083482573.1

23. Acyl-[acyl-carrier-protein] synthetase  (n-C16:1)
   Acyl carrier protein + ATP + Hexadecenoate (n-C16:1) → AMP + Cis-hexadec-9-enoyl-[acyl-carrier protein] (n-C16:1) + Diphosphate  (cytosol)
   Genes: WP_083482485.1

24. 3-oxoacyl-[acyl-carrier-protein] synthase (n-C18:1), EC 2.3.1.179
   H+ + Cis-hexadec-9-enoyl-[acyl-carrier protein] (n-C16:1) + Malonyl-[acyl-carrier protein] → 3-oxo-cis-vacc-11-enoyl-[acyl-carrier protein] + Acyl carrier protein + CO2  (cytosol)
   Genes: WP_055082138.1

25. 3-oxoacyl-[acyl-carrier-protein] reductase (n-C18:1), EC 1.1.1.100
   3-oxo-cis-vacc-11-enoyl-[acyl-carrier protein] + H+ + NADPH → (R)-3-hydroxy-cis-vacc-11-enoyl-[acyl-carrier protein] + NADP+  (cytosol)
   Genes: WP_055082706.1 or WP_055084526.1

26. 3-hydroxyacyl-[acyl-carrier-protein] dehydratase (n-C18:1), EC 4.2.1.61
   (R)-3-hydroxy-cis-vacc-11-enoyl-[acyl-carrier protein] → H2O + Trans-3-cis-11-vacceoyl-[acyl-carrier protein]  (cytosol)

27. Enoyl-[acyl-carrier-protein] reductase (NADH) (n-C18:1), EC 1.3.1.9
   H+ + NADH + Trans-3-cis-11-vacceoyl-[acyl-carrier protein] → NAD+ + Cis-octadec-11-enoyl-[acyl-carrier protein] (n-C18:1)  (cytosol)

28. Acyl-[acyl-carrier-protein] synthetase  (n-C18:1)
   Acyl carrier protein + ATP + Octadecenoate (n-C18:1) → AMP + Cis-octadec-11-enoyl-[acyl-carrier protein] (n-C18:1) + Diphosphate  (cytosol)
   Genes: WP_083482485.1

29. Acyl-[acyl-carrier-protein] synthetase  (n-C18:0), EC 6.2.1.20
   Acyl carrier protein + ATP + Octadecanoate (n-C18:0) → AMP + Octadecanoyl-ACP (n-C18:0ACP) + Diphosphate  (cytosol)
   Genes: WP_083482485.1

30. Acyl-[acyl-carrier-protein] synthetase  (n-C12:0), EC 6.2.1.
   Acyl carrier protein + ATP + Dodecanoate (n-C12:0) → AMP + Dodecanoyl-ACP (n-C12:0ACP) + Diphosphate  (cytosol)
   Genes: WP_083482485.1

31. 3-oxoacyl-[acyl-carrier-protein] synthase (n-C14:0), EC 2.3.1.86
   Dodecanoyl-ACP (n-C12:0ACP) + H+ + Malonyl-[acyl-carrier protein] → 3-Oxotetradecanoyl-[acyl-carrier protein] + Acyl carrier protein + CO2  (cytosol)
   Genes: WP_055082138.1

32. 3-oxoacyl-[acyl-carrier-protein] reductase (n-C14:0), EC 2.3.1.86
   3-Oxotetradecanoyl-[acyl-carrier protein] + H+ + NADPH ⇌ (R)-3-Hydroxytetradecanoyl-[acyl-carrier protein] + NADP+  (cytosol)
   Genes: WP_055082706.1 or WP_055084526.1

33. Acyl-[acyl-carrier-protein] synthetase  (n-C10:0), EC 6.2.1.20
   Acyl carrier protein + ATP + Decanoate (n-C10:0) → AMP + Decanoyl-ACP (n-C10:0ACP) + Diphosphate  (cytosol)
   Genes: WP_083482485.1

34. 3-oxoacyl-[acyl-carrier-protein] synthase (n-C12:0), EC 2.3.1.86
   Decanoyl-ACP (n-C10:0ACP) + H+ + Malonyl-[acyl-carrier protein] → 3-Oxododecanoyl-[acyl-carrier protein] + Acyl carrier protein + CO2  (cytosol)
   Genes: WP_055082138.1

35. 3-oxoacyl-[acyl-carrier-protein] reductase (n-C12:0), EC 2.3.1.86
   3-Oxododecanoyl-[acyl-carrier protein] + H+ + NADPH ⇌ (R)-3-Hydroxydodecanoyl-[acyl-carrier protein] + NADP+  (cytosol)
   Genes: WP_055082706.1 or WP_055084526.1

36. Acyl-[acyl-carrier-protein] synthetase  (n-C8:0), EC 6.2.1.
   Acyl carrier protein + ATP + Octanoate (n-C8:0) → AMP + Octanoyl-ACP (n-C8:0ACP) + Diphosphate  (cytosol)
   Genes: WP_083482485.1

37. 3-oxoacyl-[acyl-carrier-protein] synthase (n-C10:0), EC 2.3.1.86
   H+ + Malonyl-[acyl-carrier protein] + Octanoyl-ACP (n-C8:0ACP) → 3-Oxodecanoyl-[acyl-carrier protein] + Acyl carrier protein + CO2  (cytosol)
   Genes: WP_055082138.1

38. 3-oxoacyl-[acyl-carrier-protein] reductase (n-C10:0), EC 2.3.1.86
   3-Oxodecanoyl-[acyl-carrier protein] + H+ + NADPH ⇌ (R)-3-Hydroxydecanoyl-[acyl-carrier protein] + NADP+  (cytosol)
   Genes: WP_055082706.1 or WP_055084526.1

39. Fatty-acyl-ACP hydrolase, EC 3.1.2.21
   Dodecanoyl-ACP (n-C12:0ACP) + H2O → Acyl carrier protein + Dodecanoate (n-C12:0) + H+  (cytosol)
   Genes: WP_055085583.1 and WP_083482573.1

40. Fatty-acyl-ACP hydrolase, EC 3.1.2.14
   H2O + Cis-hexadec-9-enoyl-[acyl-carrier protein] (n-C16:1) → Acyl carrier protein + H+ + Hexadecenoate (n-C16:1)  (cytosol)
   Genes: WP_055085583.1 and WP_083482573.1

41. Fatty-acyl-ACP hydrolase, EC 3.1.2.14
   H2O + Myristoyl-ACP (n-C14:0ACP) → Acyl carrier protein + H+ + Tetradecanoate (n-C14:0)  (cytosol)
   Genes: WP_055085583.1 and WP_083482573.1

42. D-alanine-D-alanine ligase (reversible), EC 6.3.2.4
   2 D-Alanine + ATP ⇌ ADP + D-Alanyl-D-alanine + H+ + Phosphate  (cytosol)
   Genes: WP_055083406.1

43. UDP-N-acetylmuramoyl-L-alanyl-D-glutamyl-meso-2,6-diaminopimeloyl-D-alanyl-D-alanine synthetase, EC 6.3.2.10
   D-Alanyl-D-alanine + ATP + UDP-N-acetylmuramoyl-L-alanyl-D-gamma-glutamyl-meso-2,6-diaminopimelate → ADP + H+ + Phosphate + UDP-N-acetylmuramoyl-L-alanyl-D-glutamyl-meso-2,6-diaminopimeloyl-D-alanyl-D-alanine  (cytosol)
   Genes: WP_055083156.1

44. Phospho-N-acetylmuramoyl-pentapeptide-transferase (meso-2,6-diaminopimelate), EC 2.7.8.13
   Undecaprenyl phosphate + UDP-N-acetylmuramoyl-L-alanyl-D-glutamyl-meso-2,6-diaminopimeloyl-D-alanyl-D-alanine → Undecaprenyl-diphospho-N-acetylmuramoyl-L-alanyl-D-glutamyl-meso-2,6-diaminopimeloyl-D-alanyl-D-alanine + UMP  (cytosol)
   Genes: WP_055083153.1

45. UDP-N-acetylglucosamine-N-acetylmuramyl-(pentapeptide)pyrophosphoryl-undecaprenol N-acetylglucosamine transferase, EC 2.4.1.227
   UDP-N-acetyl-D-glucosamine + Undecaprenyl-diphospho-N-acetylmuramoyl-L-alanyl-D-glutamyl-meso-2,6-diaminopimeloyl-D-alanyl-D-alanine → H+ + Undecaprenyl-diphospho-N-acetylmuramoyl-(N-acetylglucosamine)-L-ala-D-glu-meso-2,6-diaminopimeloyl-D-ala-D-ala + UDP  (cytosol)
   Genes: WP_055083150.1

46. Fatty-acid-CoA ligase (decanoate transport via vectoral Co-A coupling)
   ATP [cytosol] + CoA [cytosol] + Decanoate (n-C10:0) [periplasm] + H+ [periplasm] → AMP [cytosol] + Decanoyl-CoA (n-C10:0CoA) [cytosol] + H+ [cytosol] + Diphosphate [cytosol]
   Genes: WP_055082740.1 or WP_055084513.1 or WP_083482371.1

47. Fatty-acid-CoA thioesterase (decanoate), EC 3.1.2.2
   Decanoyl-CoA (n-C10:0CoA) + H2O → CoA + Decanoate (n-C10:0) + H+  (cytosol)
   Genes: WP_055083837.1

48. Fatty-acid-CoA ligase (dodecanoate transport via vectoral Co-A coupling)
   ATP [cytosol] + CoA [cytosol] + Dodecanoate (n-C12:0) [periplasm] + H+ [periplasm] → AMP [cytosol] + Dodecanoyl-CoA (n-C12:0CoA) [cytosol] + H+ [cytosol] + Diphosphate [cytosol]
   Genes: WP_055082740.1 or WP_055084513.1 or WP_083482371.1

49. Fatty-acid-CoA thioesterase (dodecanoate), EC 3.1.2.2
   Dodecanoyl-CoA (n-C12:0CoA) + H2O → CoA + Dodecanoate (n-C12:0) + H+  (cytosol)
   Genes: WP_055083837.1

50. Fatty-acid-CoA ligase (tetradecanoate transport via vectoral Co-A coupling)
   ATP [cytosol] + CoA [cytosol] + H+ [periplasm] + Tetradecanoate (n-C14:0) [periplasm] → AMP [cytosol] + H+ [cytosol] + Diphosphate [cytosol] + Tetradecanoyl-CoA (n-C14:0CoA) [cytosol]
   Genes: WP_055082740.1 or WP_055084513.1 or WP_083482371.1

51. Fatty-acid-CoA thioesterase (tetradecanoate), EC 3.1.2.2
   H2O + Tetradecanoyl-CoA (n-C14:0CoA) → CoA + H+ + Tetradecanoate (n-C14:0)  (cytosol)
   Genes: WP_055083837.1

52. Fatty-acid-CoA ligase (tetradecenoate transport via vectoral Co-A coupling)
   ATP [cytosol] + CoA [cytosol] + H+ [periplasm] + Tetradecenoate (n-C14:1) [periplasm] → AMP [cytosol] + H+ [cytosol] + Diphosphate [cytosol] + Tetradecenoyl-CoA (n-C14:1CoA) [cytosol]
   Genes: WP_055082740.1 or WP_055084513.1 or WP_083482371.1

53. Fatty-acid-CoA thioesterase (tetradecenoate)
   H2O + Tetradecenoyl-CoA (n-C14:1CoA) → CoA + H+ + Tetradecenoate (n-C14:1)  (cytosol)
   Genes: WP_055083837.1

54. Fatty-acid-CoA ligase (hexadecanoate transport via vectoral Co-A coupling)
   ATP [cytosol] + CoA [cytosol] + H+ [periplasm] + Hexadecanoate (n-C16:0) [periplasm] → AMP [cytosol] + H+ [cytosol] + Palmitoyl-CoA (n-C16:0CoA) [cytosol] + Diphosphate [cytosol]
   Genes: WP_055082740.1 or WP_055084513.1 or WP_083482371.1

55. Fatty-acid-CoA thioesterase (hexadecanoate), EC 3.1.2.22
   H2O + Palmitoyl-CoA (n-C16:0CoA) → CoA + H+ + Hexadecanoate (n-C16:0)  (cytosol)
   Genes: WP_055083837.1

56. Fatty-acid-CoA ligase (hexadecenoate transport via vectoral Co-A coupling)
   ATP [cytosol] + CoA [cytosol] + H+ [periplasm] + Hexadecenoate (n-C16:1) [periplasm] → AMP [cytosol] + H+ [cytosol] + Hexadecenoyl-CoA (n-C16:1CoA) [cytosol] + Diphosphate [cytosol]
   Genes: WP_055082740.1 or WP_055084513.1 or WP_083482371.1

57. Fatty-acid-CoA thioesterase (hexadecenoate)
   H2O + Hexadecenoyl-CoA (n-C16:1CoA) → CoA + H+ + Hexadecenoate (n-C16:1)  (cytosol)
   Genes: WP_055083837.1

58. Fatty-acid-CoA ligase (octadecanoate transport via vectoral Co-A coupling)
   ATP [cytosol] + CoA [cytosol] + H+ [periplasm] + Octadecanoate (n-C18:0) [periplasm] → AMP [cytosol] + H+ [cytosol] + Diphosphate [cytosol] + Stearoyl-CoA (n-C18:0CoA) [cytosol]
   Genes: WP_055082740.1 or WP_055084513.1 or WP_083482371.1

59. Fatty-acid-CoA thioesterase (octadecanoate), EC 3.1.2.2
   H2O + Stearoyl-CoA (n-C18:0CoA) → CoA + H+ + Octadecanoate (n-C18:0)  (cytosol)
   Genes: WP_055083837.1

60. Fatty-acid-CoA ligase (octadecenoate transport via vectoral Co-A coupling)
   ATP [cytosol] + CoA [cytosol] + H+ [periplasm] + Octadecenoate (n-C18:1) [periplasm] → AMP [cytosol] + H+ [cytosol] + Octadecenoyl-CoA (n-C18:1CoA) [cytosol] + Diphosphate [cytosol]
   Genes: WP_055082740.1 or WP_055084513.1 or WP_083482371.1

61. Fatty-acid-CoA thioesterase (octadecenoate)
   H2O + Octadecenoyl-CoA (n-C18:1CoA) → CoA + H+ + Octadecenoate (n-C18:1)  (cytosol)
   Genes: WP_055083837.1

62. Fatty-acid-CoA ligase (hexanoate transport via vectoral Co-A coupling)
   ATP [cytosol] + CoA [cytosol] + H+ [periplasm] + Hexanoate (n-C6:0) [periplasm] → AMP [cytosol] + H+ [cytosol] + Hexanoyl-CoA (n-C6:0CoA) [cytosol] + Diphosphate [cytosol]
   Genes: WP_055082740.1 or WP_055084513.1 or WP_083482371.1

63. Fatty-acid-CoA thioesterase (hexanoate)
   H2O + Hexanoyl-CoA (n-C6:0CoA) → CoA + H+ + Hexanoate (n-C6:0)  (cytosol)
   Genes: WP_055083837.1

64. Fatty-acid-CoA ligase (octanoate transport via vectoral Co-A coupling)
   ATP [cytosol] + CoA [cytosol] + H+ [periplasm] + Octanoate (n-C8:0) [periplasm] → AMP [cytosol] + H+ [cytosol] + Octanoyl-CoA (n-C8:0CoA) [cytosol] + Diphosphate [cytosol]
   Genes: WP_055082740.1 or WP_055084513.1 or WP_083482371.1

65. Fatty-acid-CoA thioesterase (octanoate)
   H2O + Octanoyl-CoA (n-C8:0CoA) → CoA + H+ + Octanoate (n-C8:0)  (cytosol)
   Genes: WP_055083837.1

66. Glucosamine-1-phosphate N-acetyltransferase, EC 2.3.1.157
   Acetyl-CoA + D-Glucosamine 1-phosphate → N-Acetyl-D-glucosamine 1-phosphate + CoA + H+  (cytosol)
   Genes: WP_083482426.1

67. UDP-N-acetylglucosamine diphosphorylase, EC 2.7.7.23
   N-Acetyl-D-glucosamine 1-phosphate + H+ + UTP → Diphosphate + UDP-N-acetyl-D-glucosamine  (cytosol)
   Genes: WP_083482426.1

68. UDP-N-acetylglucosamine 1-carboxyvinyltransferase, EC 2.5.1.7
   Phosphoenolpyruvate + UDP-N-acetyl-D-glucosamine → Phosphate + UDP-N-acetyl-3-O-(1-carboxyvinyl)-D-glucosamine  (cytosol)
   Genes: WP_055083402.1 or WP_055084910.1

69. UDP-N-acetylenolpyruvoylglucosamine reductase, EC 1.3.1.98
   H+ + NADPH + UDP-N-acetyl-3-O-(1-carboxyvinyl)-D-glucosamine → NADP+ + UDP-N-acetylmuramate  (cytosol)
   Genes: WP_055085584.1

70. UDP-N-acetylmuramoyl-L-alanine synthetase, EC 6.3.2.8
   L-Alanine + ATP + UDP-N-acetylmuramate → ADP + H+ + Phosphate + UDP-N-acetylmuramoyl-L-alanine  (cytosol)
   Genes: WP_055083147.1

71. UDP-N-acetylmuramoyl-L-alanyl-D-glutamate synthetase, EC 6.3.2.9
   ATP + D-Glutamate + UDP-N-acetylmuramoyl-L-alanine → ADP + H+ + Phosphate + UDP-N-acetylmuramoyl-L-alanyl-D-glutamate  (cytosol)
   Genes: WP_055083175.1

72. UDP-N-acetylmuramoyl-L-alanyl-D-glutamyl-meso-2,6-diaminopimelate synthetase, EC 6.3.2.13
   Meso-2,6-Diaminoheptanedioate + ATP + UDP-N-acetylmuramoyl-L-alanyl-D-glutamate → ADP + H+ + Phosphate + UDP-N-acetylmuramoyl-L-alanyl-D-gamma-glutamyl-meso-2,6-diaminopimelate  (cytosol)
   Genes: WP_055083158.1 or WP_055083757.1

73. Alpha-D-glucose cytidylyltransferase, EC 2.7.7.33
   CTP + D-Glucose 1-phosphate + H+ ⇌ Diphosphate + CDP-glucose  (cytosol)

74. CDP glucose 4 6 dehydratase, EC 4.2.1.45
   CDP-glucose → H2O + CDP-4-dehydro-6-deoxy-D-glucose  (cytosol)

75. CDP 4 dehydro 6 deoxyglucose reductase
   H+ + NADH + CDP-4-dehydro-6-deoxy-D-glucose → H2O + NAD+ + CDP-4-dehydro-3-6-dideoxy-D-glucose  (cytosol)

76. CDP abequose synthase
   H+ + NADH + CDP-4-dehydro-3-6-dideoxy-D-glucose → NAD+ + CDP-abequose  (cytosol)

77. Abequosyl transferase
   CDP-abequose + Undecaprenyl diphosphate galactose-rhamnose-mannose → CDP + H+ + Undecaprenyl diphosphate galactose-rhamnose-mannose-abequose  (cytosol)

78. O-antigen Acetyl-Transferase
   Acetyl-CoA + Undecaprenyl diphosphate galactose-rhamnose-mannose-abequose → CoA + Undecaprenyl diphosphate galactose-rhamnose-mannose-abequose-acetyl  (cytosol)

79. Glucose-1-phosphate thymidylyltransferase, EC 2.7.7.24
   DTTP + D-Glucose 1-phosphate + H+ → DTDPglucose + Diphosphate  (cytosol)
   Genes: WP_055082150.1

80. DTDPglucose 4,6-dehydratase, EC 4.2.1.46
   DTDPglucose → DTDP-4-dehydro-6-deoxy-D-glucose + H2O  (cytosol)
   Genes: WP_055082148.1 or WP_055084359.1

81. DTDP-4-dehydrorhamnose 3,5-epimerase, EC 5.1.3.13
   DTDP-4-dehydro-6-deoxy-D-glucose → DTDP-4-dehydro-6-deoxy-L-mannose  (cytosol)

82. DTDP-4-dehydrorhamnose reductase, EC 1.1.1.133
   DTDP-4-dehydro-6-deoxy-L-mannose + H+ + NADPH → DTDP-L-rhamnose + NADP+  (cytosol)
   Genes: WP_055084361.1

83. Rhamnosyl transferase
   DTDP-L-rhamnose + Undecaprenyl diphosphate galactose → DTDP + H+ + Undecaprenyl diphosphate galactose-rhamnose  (cytosol)

84. Mannosyl transferase
   GDP-D-mannose + Undecaprenyl diphosphate galactose-rhamnose → GDP + H+ + Undecaprenyl diphosphate galactose-rhamnose-mannose  (cytosol)

85. UTP-glucose-1-phosphate uridylyltransferase (irreversible), EC 2.7.7.9
   D-Glucose 1-phosphate + H+ + UTP → Diphosphate + UDPglucose  (cytosol)
   Genes: WP_055086438.1

86. UDPglucose 6-dehydrogenase, EC 1.1.1.22
   H2O + 2 NAD+ + UDPglucose → 3 H+ + 2 NADH + UDP-D-glucuronate  (cytosol)
   Genes: WP_055086477.1

87. Glutamine-fructose-6-phosphate transaminase, EC 2.6.1.16
   D-Fructose 6-phosphate + L-Glutamine → D-Glucosamine 6-phosphate + L-Glutamate  (cytosol)
   Genes: WP_055085404.1

88. Phosphoglucosamine mutase, EC 5.4.2.10
   D-Glucosamine 1-phosphate ⇌ D-Glucosamine 6-phosphate  (cytosol)
   Genes: WP_055084806.1

89. Glutamate racemase, EC 5.1.1.3
   D-Glutamate ⇌ L-Glutamate  (cytosol)
   Genes: WP_055084895.1

90. Mannose-1-phosphate guanylyltransferase (GDP), EC 2.7.7.22
   GDP + H+ + D-Mannose 1-phosphate → GDP-D-mannose + Phosphate  (cytosol)
   Genes: WP_055083500.1

91. Myo-inositol 1-phosphatase, EC 3.1.3.25
   H2O + 1D-myo-Inositol 1-phosphate → Myo-Inositol + Phosphate  (cytosol)
   Genes: WP_055084521.1

92. Murein polymerizing transglycosylase
   2 Undecaprenyl-diphospho-N-acetylmuramoyl-(N-acetylglucosamine)-L-ala-D-glu-meso-2,6-diaminopimeloyl-D-ala-D-ala → 2 H+ + Two linked disacharide pentapeptide murein units (uncrosslinked, middle of chain) + 2 Undecaprenyl diphosphate  (extracellular space)
   Genes: WP_055082309.1

93. Murein crosslinking transpeptidase 1A:(A2pm->D-ala) (periplasm)
   Two linked disacharide pentapeptide murein units (uncrosslinked, middle of chain) → D-Alanine + Two disacharide linked murein units, pentapeptide crosslinked tetrapeptide (A2pm->D-ala) (middle of chain)  (extracellular space)
   Genes: WP_055082309.1

94. Murein crosslinking transpeptidase 1B:(A2pm->A2pm) (periplasm)
   Two linked disacharide pentapeptide murein units (uncrosslinked, middle of chain) → D-Alanyl-D-alanine + Two disacharide linked murein units, pentapeptide corsslinked tripeptide (A2pm->A2pm) (middle of chain)  (extracellular space)
   Genes: WP_055082309.1

95. Murein polymerizing transglycosylase 2 (three linked units)
   Two linked disacharide pentapeptide murein units (uncrosslinked, middle of chain) + Undecaprenyl-diphospho-N-acetylmuramoyl-(N-acetylglucosamine)-L-ala-D-glu-meso-2,6-diaminopimeloyl-D-ala-D-ala → H+ + Three linked disacharide pentapeptide murein units (uncrosslinked, middle of chain) + Undecaprenyl diphosphate  (extracellular space)
   Genes: WP_055082309.1

96. Murein crosslinking transpeptidase 1A:(A2pm->D-ala) (periplasm)
   Three linked disacharide pentapeptide murein units (uncrosslinked, middle of chain) → 2 D-Alanine + Three disacharide linked murein units (pentapeptide crosslinked tetrapeptide (A2pm->D-ala) tetrapeptide corsslinked tetrapeptide (A2pm->D-ala)) (middle of chain)  (extracellular space)
   Genes: WP_055082309.1

97. Undecaprenyl-diphosphatase
   H2O + Undecaprenyl diphosphate → H+ + Phosphate + Undecaprenyl phosphate  (cytosol)
   Genes: WP_083482249.1

98. Undecaprenol-phosphate galactosephosphotransferase
   2 H+ + Undecaprenyl phosphate + UDPgalactose → UMP + Undecaprenyl diphosphate galactose  (cytosol)

Genes: WP_055082706.1, WP_055084526.1, WP_055082138.1, WP_083482485.1, WP_055083406.1, WP_055085583.1, WP_083482573.1, WP_055083837.1, WP_055082740.1, WP_055084513.1, WP_083482371.1, WP_083482426.1, WP_055082150.1, WP_055086438.1, WP_055085404.1, WP_055084895.1, WP_055083500.1, WP_055082309.1, WP_055084521.1, WP_055083153.1, WP_055084806.1, WP_055084361.1, WP_055082148.1, WP_055084359.1, WP_055083158.1, WP_055083757.1, WP_055083402.1, WP_055084910.1, WP_055083150.1, WP_055083175.1, WP_055083147.1, WP_055085584.1, WP_083482249.1, WP_055086477.1, WP_055083156.1

Subsystem: Cell Envelope Biosynthesis